A KEGG organism pathway
Organism: Thioalkalivibrio paradoxus (Prokaryotes > Bacteria > other Gammaproteobacteria > Thioalkalivibrio)
Genes are placed on KEGG's reference pathway by orthology. The organism may not use every step.

## Reactions
* L-Glutamate <=> Ammonia + 2-Oxoglutarate. L-Glutamate + NAD+ + H2O <=> 2-Oxoglutarate + Ammonia + NADH + H+ (R00243, EC 1.4.1.3). Catalysed by glutamate dehydrogenase (NAD(P)+): THITH_09020.
* L-Glutamate <=> Ammonia + 2-Oxoglutarate. L-Glutamate + NADP+ + H2O <=> 2-Oxoglutarate + Ammonia + NADPH + H+ (R00248, EC 1.4.1.13, 1.4.1.3, 1.4.1.4). Catalysed by glutamate dehydrogenase (NAD(P)+): THITH_09020; glutamate dehydrogenase (NADP+): THITH_07460; glutamate synthase (NADPH) small chain: gltD (THITH_08960).
* L-Glutamine + 2-Oxoglutarate => L-Glutamate. 2 L-Glutamate + NADP+ <=> L-Glutamine + 2-Oxoglutarate + NADPH + H+ (R00114, EC 1.4.1.13). Catalysed by glutamate synthase (NADPH) small chain: gltD.
* L-Glutamate => L-Glutamine. ATP + L-Glutamate + Ammonia <=> ADP + Orthophosphate + L-Glutamine (R00253, EC 6.3.1.2). Catalysed by glutamine synthetase: glnA (THITH_01270).
* L-Glutamine => Ammonia + L-Glutamate. L-Glutamine + H2O <=> L-Glutamate + Ammonia (R00256, EC 6.3.5.5). Catalysed by carbamoyl-phosphate synthase large subunit: carB (THITH_13040); carbamoyl-phosphate synthase small subunit: THITH_13045.
* L-Glutamine => Carbamoyl phosphate. 2 ATP + L-Glutamine + HCO3- + H2O <=> 2 ADP + Orthophosphate + L-Glutamate + Carbamoyl phosphate (R00575, EC 6.3.5.5). Catalysed by carbamoyl-phosphate synthase large subunit: carB; carbamoyl-phosphate synthase small subunit: THITH_13045.
* L-Glutamine => D-Glucosamine 6-phosphate. L-Glutamine + D-Fructose 6-phosphate <=> L-Glutamate + D-Glucosamine 6-phosphate (R00768, EC 2.6.1.16). Catalysed by glutamine---fructose-6-phosphate transaminase (isomerizing): THITH_17030.
* L-Glutamine => 5-Phosphoribosylamine. 5-Phosphoribosylamine + Diphosphate + L-Glutamate <=> L-Glutamine + 5-Phospho-alpha-D-ribose 1-diphosphate + H2O (R01072, EC 2.4.2.14). Catalysed by amidophosphoribosyltransferase: THITH_10730.
* (S)-1-Pyrroline-5-carboxylate <=> L-Glutamate. (S)-1-Pyrroline-5-carboxylate + NAD+ + 2 H2O <=> L-Glutamate + NADH + H+ (R00707, EC 1.2.1.88). Catalysed by RHH-type transcriptional regulator, proline utilization regulon repressor / proline dehydrogenase / delta 1-pyrroline-5-carboxylate dehydrogenase: THITH_07475.
* (S)-1-Pyrroline-5-carboxylate <=> L-Glutamate. (S)-1-Pyrroline-5-carboxylate + NADP+ + 2 H2O <=> L-Glutamate + NADPH + H+ (R00708, EC 1.2.1.88). Catalysed by RHH-type transcriptional regulator, proline utilization regulon repressor / proline dehydrogenase / delta 1-pyrroline-5-carboxylate dehydrogenase: THITH_07475.
* Pyruvate => L-Alanine. L-Alanine + NAD+ + H2O <=> Pyruvate + Ammonia + NADH + H+ (R00396, EC 1.4.1.1). Catalysed by alanine dehydrogenase: THITH_12645.
* L-Alanine => Pyruvate. L-Alanine + Glyoxylate <=> Pyruvate + Glycine (R00369, EC 2.6.1.44). Catalysed by alanine-glyoxylate transaminase / serine-glyoxylate transaminase / serine-pyruvate transaminase: THITH_05075.
* L-Aspartate <=> Oxaloacetate. L-Aspartate + 2-Oxoglutarate <=> Oxaloacetate + L-Glutamate (R00355, EC 2.6.1.1). Catalysed by aspartate aminotransferase: THITH_08605.
* L-Aspartate => Oxaloacetate. L-Aspartate + H2O + Oxygen <=> Oxaloacetate + Ammonia + Hydrogen peroxide (R00357, EC 1.4.3.16). Catalysed by L-aspartate oxidase: THITH_12185.
* L-Asparagine => L-Aspartate. L-Asparagine + H2O <=> L-Aspartate + Ammonia (R00485, EC 3.5.1.1). Catalysed by L-asparaginase / beta-aspartyl-peptidase: THITH_06645.
* L-Aspartate <=> L-Asparagine. ATP + L-Aspartate + L-Glutamine + H2O <=> AMP + Diphosphate + L-Asparagine + L-Glutamate (R00578, EC 6.3.5.4). Catalysed by asparagine synthase (glutamine-hydrolysing): THITH_05785, THITH_10825, THITH_17230.
* L-Aspartate => N6-(1,2-Dicarboxyethyl)-AMP. GTP + IMP + L-Aspartate <=> GDP + Orthophosphate + N6-(1,2-Dicarboxyethyl)-AMP (R01135, EC 6.3.4.4). Catalysed by adenylosuccinate synthase: THITH_03520.
* N6-(1,2-Dicarboxyethyl)-AMP => Fumarate. N6-(1,2-Dicarboxyethyl)-AMP <=> Fumarate + AMP (R01083, EC 4.3.2.2). Catalysed by adenylosuccinate lyase: THITH_08815.
* L-Aspartate => N-Carbamoyl-L-aspartate. Carbamoyl phosphate + L-Aspartate <=> Orthophosphate + N-Carbamoyl-L-aspartate (R01397, EC 2.1.3.2). Catalysed by aspartate carbamoyltransferase catalytic subunit: pyrB (THITH_16020), THITH_17235.
* L-Aspartate => N-(L-Arginino)succinate. ATP + L-Citrulline + L-Aspartate <=> AMP + Diphosphate + N-(L-Arginino)succinate (R01954, EC 6.3.4.5). Catalysed by argininosuccinate synthase: THITH_14735.
* N-(L-Arginino)succinate => Fumarate. N-(L-Arginino)succinate <=> Fumarate + L-Arginine (R01086, EC 4.3.2.1). Catalysed by argininosuccinate lyase: THITH_00075.

Name of this pathway: Alanine, aspartate and glutamate metabolism - Thioalkalivibrio paradoxus
KEGG pathway tti00250
Class: Metabolism > Amino acid metabolism
